Organism: Amborella trichopoda
Source: PlantRegMap (part 8 of 14)
Method: promoter scan with the factor's binding motif, no further support

Genes with the motif in their promoter, continued:
evm_27.TU.AmTr_v1.0_scaffold00007.120 evm_27.TU.AmTr_v1.0_scaffold00067.119 evm_27.TU.AmTr_v1.0_scaffold00085.7 evm_27.TU.AmTr_v1.0_scaffold00080.12 evm_27.TU.AmTr_v1.0_scaffold00038.149 evm_27.TU.AmTr_v1.0_scaffold00071.72 evm_27.TU.AmTr_v1.0_scaffold00050.82 evm_27.TU.AmTr_v1.0_scaffold00045.121 evm_27.TU.AmTr_v1.0_scaffold00066.138 evm_27.TU.AmTr_v1.0_scaffold00052.115 evm_27.TU.AmTr_v1.0_scaffold00002.517 evm_27.TU.AmTr_v1.0_scaffold00016.332 evm_27.TU.AmTr_v1.0_scaffold00171.13 evm_27.TU.AmTr_v1.0_scaffold00027.103 evm_27.TU.AmTr_v1.0_scaffold00022.271 evm_27.TU.AmTr_v1.0_scaffold00067.163 evm_27.TU.AmTr_v1.0_scaffold00050.34 evm_27.TU.AmTr_v1.0_scaffold00487.1 evm_27.TU.AmTr_v1.0_scaffold00044.8 evm_27.TU.AmTr_v1.0_scaffold00111.49 evm_27.TU.AmTr_v1.0_scaffold00066.222 evm_27.TU.AmTr_v1.0_scaffold00184.14 evm_27.TU.AmTr_v1.0_scaffold00016.234 evm_27.TU.AmTr_v1.0_scaffold00038.146 evm_27.TU.AmTr_v1.0_scaffold00029.420
evm_27.TU.AmTr_v1.0_scaffold00025.118 evm_27.TU.AmTr_v1.0_scaffold00099.10 evm_27.TU.AmTr_v1.0_scaffold00056.57 evm_27.TU.AmTr_v1.0_scaffold00200.14 evm_27.TU.AmTr_v1.0_scaffold00004.29 evm_27.TU.AmTr_v1.0_scaffold00007.214 evm_27.TU.AmTr_v1.0_scaffold00021.117 evm_27.TU.AmTr_v1.0_scaffold00061.50 evm_27.TU.AmTr_v1.0_scaffold00019.418 evm_27.TU.AmTr_v1.0_scaffold00099.127 evm_27.TU.AmTr_v1.0_scaffold00012.236 evm_27.TU.AmTr_v1.0_scaffold00034.4 evm_27.TU.AmTr_v1.0_scaffold00023.107 evm_27.TU.AmTr_v1.0_scaffold00066.272 evm_27.TU.AmTr_v1.0_scaffold00047.81 evm_27.TU.AmTr_v1.0_scaffold00193.14 evm_27.TU.AmTr_v1.0_scaffold00013.170 evm_27.TU.AmTr_v1.0_scaffold00208.1 evm_27.TU.AmTr_v1.0_scaffold00122.39 evm_27.TU.AmTr_v1.0_scaffold00006.315 evm_27.TU.AmTr_v1.0_scaffold00058.110 evm_27.TU.AmTr_v1.0_scaffold00010.382 evm_27.TU.AmTr_v1.0_scaffold00012.286 evm_27.TU.AmTr_v1.0_scaffold00023.94 evm_27.TU.AmTr_v1.0_scaffold00053.42
evm_27.TU.AmTr_v1.0_scaffold00005.221 evm_27.TU.AmTr_v1.0_scaffold00005.3 evm_27.TU.AmTr_v1.0_scaffold00197.11 evm_27.TU.AmTr_v1.0_scaffold00042.9 evm_27.TU.AmTr_v1.0_scaffold00096.90 evm_27.TU.AmTr_v1.0_scaffold00063.50 evm_27.TU.AmTr_v1.0_scaffold00113.22 evm_27.TU.AmTr_v1.0_scaffold02407.1 evm_27.TU.AmTr_v1.0_scaffold00029.370 evm_27.TU.AmTr_v1.0_scaffold00013.6 evm_27.TU.AmTr_v1.0_scaffold00016.265 evm_27.TU.AmTr_v1.0_scaffold00016.108 evm_27.TU.AmTr_v1.0_scaffold00104.11 evm_27.TU.AmTr_v1.0_scaffold00056.81 evm_27.TU.AmTr_v1.0_scaffold00067.164 evm_27.TU.AmTr_v1.0_scaffold00002.178 evm_27.TU.AmTr_v1.0_scaffold00088.8 evm_27.TU.AmTr_v1.0_scaffold00009.418 evm_27.TU.AmTr_v1.0_scaffold00058.125 evm_27.TU.AmTr_v1.0_scaffold00177.23 evm_27.TU.AmTr_v1.0_scaffold00099.51 evm_27.TU.AmTr_v1.0_scaffold00024.101 evm_27.TU.AmTr_v1.0_scaffold00109.155 evm_27.TU.AmTr_v1.0_scaffold00092.125 evm_27.TU.AmTr_v1.0_scaffold00023.134
evm_27.TU.AmTr_v1.0_scaffold00126.59 evm_27.TU.AmTr_v1.0_scaffold00077.121 evm_27.TU.AmTr_v1.0_scaffold00023.164 evm_27.TU.AmTr_v1.0_scaffold00081.29 evm_27.TU.AmTr_v1.0_scaffold00001.164 evm_27.TU.AmTr_v1.0_scaffold00451.1 evm_27.TU.AmTr_v1.0_scaffold00077.45 evm_27.TU.AmTr_v1.0_scaffold00031.30 evm_27.TU.AmTr_v1.0_scaffold00045.46 evm_27.TU.AmTr_v1.0_scaffold00018.63 evm_27.TU.AmTr_v1.0_scaffold00071.61 evm_27.TU.AmTr_v1.0_scaffold00041.41 evm_27.TU.AmTr_v1.0_scaffold00001.467 evm_27.TU.AmTr_v1.0_scaffold00026.123 evm_27.TU.AmTr_v1.0_scaffold00138.11 evm_27.TU.AmTr_v1.0_scaffold00037.46 evm_27.TU.AmTr_v1.0_scaffold00016.327 evm_27.TU.AmTr_v1.0_scaffold00001.137 evm_27.TU.AmTr_v1.0_scaffold00088.155 evm_27.TU.AmTr_v1.0_scaffold00155.38 evm_27.TU.AmTr_v1.0_scaffold00077.141 evm_27.TU.AmTr_v1.0_scaffold00039.84 evm_27.TU.AmTr_v1.0_scaffold00004.51 evm_27.TU.AmTr_v1.0_scaffold00022.382 evm_27.TU.AmTr_v1.0_scaffold00039.14
evm_27.TU.AmTr_v1.0_scaffold00087.45 evm_27.TU.AmTr_v1.0_scaffold00003.375 evm_27.TU.AmTr_v1.0_scaffold00056.217 evm_27.TU.AmTr_v1.0_scaffold00055.119 evm_27.TU.AmTr_v1.0_scaffold00012.206 evm_27.TU.AmTr_v1.0_scaffold00124.25 evm_27.TU.AmTr_v1.0_scaffold00794.1 evm_27.TU.AmTr_v1.0_scaffold00050.93 evm_27.TU.AmTr_v1.0_scaffold00012.80 evm_27.TU.AmTr_v1.0_scaffold00056.9 evm_27.TU.AmTr_v1.0_scaffold00088.45 evm_27.TU.AmTr_v1.0_scaffold00030.127 evm_27.TU.AmTr_v1.0_scaffold00019.50 evm_27.TU.AmTr_v1.0_scaffold00017.129 evm_27.TU.AmTr_v1.0_scaffold00014.36 evm_27.TU.AmTr_v1.0_scaffold00010.455 evm_27.TU.AmTr_v1.0_scaffold00154.64 evm_27.TU.AmTr_v1.0_scaffold00025.208 evm_27.TU.AmTr_v1.0_scaffold00071.29 evm_27.TU.AmTr_v1.0_scaffold00029.88 evm_27.TU.AmTr_v1.0_scaffold00043.91 evm_27.TU.AmTr_v1.0_scaffold00010.453 evm_27.TU.AmTr_v1.0_scaffold00092.89 evm_27.TU.AmTr_v1.0_scaffold00142.57 evm_27.TU.AmTr_v1.0_scaffold00055.88
evm_27.TU.AmTr_v1.0_scaffold00045.197 evm_27.TU.AmTr_v1.0_scaffold00010.521 evm_27.TU.AmTr_v1.0_scaffold00004.100 evm_27.TU.AmTr_v1.0_scaffold00009.356 evm_27.TU.AmTr_v1.0_scaffold00072.131 evm_27.TU.AmTr_v1.0_scaffold00070.89 evm_27.TU.AmTr_v1.0_scaffold00051.36 evm_27.TU.AmTr_v1.0_scaffold00021.203 evm_27.TU.AmTr_v1.0_scaffold00013.75 evm_27.TU.AmTr_v1.0_scaffold00009.375 evm_27.TU.AmTr_v1.0_scaffold00165.8 evm_27.TU.AmTr_v1.0_scaffold00046.160 evm_27.TU.AmTr_v1.0_scaffold00005.225 evm_27.TU.AmTr_v1.0_scaffold00012.136 evm_27.TU.AmTr_v1.0_scaffold00068.29 evm_27.TU.AmTr_v1.0_scaffold00088.103 evm_27.TU.AmTr_v1.0_scaffold00114.21 evm_27.TU.AmTr_v1.0_scaffold00002.614 evm_27.TU.AmTr_v1.0_scaffold00024.197 evm_27.TU.AmTr_v1.0_scaffold00047.100 evm_27.TU.AmTr_v1.0_scaffold00024.231 evm_27.TU.AmTr_v1.0_scaffold00048.110 evm_27.TU.AmTr_v1.0_scaffold00061.223 evm_27.TU.AmTr_v1.0_scaffold00149.16 evm_27.TU.AmTr_v1.0_scaffold00004.45
evm_27.TU.AmTr_v1.0_scaffold00023.236 evm_27.TU.AmTr_v1.0_scaffold00040.125 evm_27.TU.AmTr_v1.0_scaffold00010.322 evm_27.TU.AmTr_v1.0_scaffold00003.312 evm_27.TU.AmTr_v1.0_scaffold00007.38 evm_27.TU.AmTr_v1.0_scaffold00030.90 evm_27.TU.AmTr_v1.0_scaffold00021.115 evm_27.TU.AmTr_v1.0_scaffold00007.88 evm_27.TU.AmTr_v1.0_scaffold00061.19 evm_27.TU.AmTr_v1.0_scaffold00052.28 evm_27.TU.AmTr_v1.0_scaffold00072.74 evm_27.TU.AmTr_v1.0_scaffold00234.1 evm_27.TU.AmTr_v1.0_scaffold00119.54 evm_27.TU.AmTr_v1.0_scaffold00018.108 evm_27.TU.AmTr_v1.0_scaffold00059.129 evm_27.TU.AmTr_v1.0_scaffold00058.43 evm_27.TU.AmTr_v1.0_scaffold01134.1 evm_27.TU.AmTr_v1.0_scaffold00005.152 evm_27.TU.AmTr_v1.0_scaffold00184.8 evm_27.TU.AmTr_v1.0_scaffold00023.31 evm_27.TU.AmTr_v1.0_scaffold00093.40 evm_27.TU.AmTr_v1.0_scaffold00061.28 evm_27.TU.AmTr_v1.0_scaffold00003.42 evm_27.TU.AmTr_v1.0_scaffold00060.41 evm_27.TU.AmTr_v1.0_scaffold00036.128
evm_27.TU.AmTr_v1.0_scaffold00063.21 evm_27.TU.AmTr_v1.0_scaffold00010.69 evm_27.TU.AmTr_v1.0_scaffold00057.132 evm_27.TU.AmTr_v1.0_scaffold00017.189 evm_27.TU.AmTr_v1.0_scaffold00206.3 evm_27.TU.AmTr_v1.0_scaffold00101.97 evm_27.TU.AmTr_v1.0_scaffold00001.308 evm_27.TU.AmTr_v1.0_scaffold00199.5 evm_27.TU.AmTr_v1.0_scaffold00025.182 evm_27.TU.AmTr_v1.0_scaffold00090.104 evm_27.TU.AmTr_v1.0_scaffold00065.140 evm_27.TU.AmTr_v1.0_scaffold00019.183 evm_27.TU.AmTr_v1.0_scaffold00378.1 evm_27.TU.AmTr_v1.0_scaffold00010.282 evm_27.TU.AmTr_v1.0_scaffold00003.192 evm_27.TU.AmTr_v1.0_scaffold00012.7 evm_27.TU.AmTr_v1.0_scaffold00062.218 evm_27.TU.AmTr_v1.0_scaffold00003.456 evm_27.TU.AmTr_v1.0_scaffold00022.228 evm_27.TU.AmTr_v1.0_scaffold00015.65 evm_27.TU.AmTr_v1.0_scaffold00061.225 evm_27.TU.AmTr_v1.0_scaffold00079.82 evm_27.TU.AmTr_v1.0_scaffold00069.53 evm_27.TU.AmTr_v1.0_scaffold00035.14 evm_27.TU.AmTr_v1.0_scaffold00046.77
evm_27.TU.AmTr_v1.0_scaffold00015.59 evm_27.TU.AmTr_v1.0_scaffold00071.147 evm_27.TU.AmTr_v1.0_scaffold00003.83 evm_27.TU.AmTr_v1.0_scaffold00109.44 evm_27.TU.AmTr_v1.0_scaffold00270.3 evm_27.TU.AmTr_v1.0_scaffold00062.36 evm_27.TU.AmTr_v1.0_scaffold00025.342 evm_27.TU.AmTr_v1.0_scaffold00019.227 evm_27.TU.AmTr_v1.0_scaffold00063.55 evm_27.TU.AmTr_v1.0_scaffold00126.49 evm_27.TU.AmTr_v1.0_scaffold00003.383 evm_27.TU.AmTr_v1.0_scaffold00070.58 evm_27.TU.AmTr_v1.0_scaffold00010.279 evm_27.TU.AmTr_v1.0_scaffold00031.98 evm_27.TU.AmTr_v1.0_scaffold00089.55 evm_27.TU.AmTr_v1.0_scaffold00171.50 evm_27.TU.AmTr_v1.0_scaffold00004.83 evm_27.TU.AmTr_v1.0_scaffold00033.186 evm_27.TU.AmTr_v1.0_scaffold00017.23 evm_27.TU.AmTr_v1.0_scaffold00206.6 evm_27.TU.AmTr_v1.0_scaffold00133.5 evm_27.TU.AmTr_v1.0_scaffold00003.102 evm_27.TU.AmTr_v1.0_scaffold00001.43 evm_27.TU.AmTr_v1.0_scaffold00009.96 evm_27.TU.AmTr_v1.0_scaffold00047.93
evm_27.TU.AmTr_v1.0_scaffold00040.303 evm_27.TU.AmTr_v1.0_scaffold00403.2 evm_27.TU.AmTr_v1.0_scaffold00018.120 evm_27.TU.AmTr_v1.0_scaffold00012.82 evm_27.TU.AmTr_v1.0_scaffold00025.195 evm_27.TU.AmTr_v1.0_scaffold00001.11 evm_27.TU.AmTr_v1.0_scaffold00025.89 evm_27.TU.AmTr_v1.0_scaffold00028.46 evm_27.TU.AmTr_v1.0_scaffold00217.10 evm_27.TU.AmTr_v1.0_scaffold00025.289 evm_27.TU.AmTr_v1.0_scaffold00029.433 evm_27.TU.AmTr_v1.0_scaffold00108.5 evm_27.TU.AmTr_v1.0_scaffold00111.51 evm_27.TU.AmTr_v1.0_scaffold00061.209 evm_27.TU.AmTr_v1.0_scaffold00049.84 evm_27.TU.AmTr_v1.0_scaffold00036.29 evm_27.TU.AmTr_v1.0_scaffold00026.86 evm_27.TU.AmTr_v1.0_scaffold00033.40 evm_27.TU.AmTr_v1.0_scaffold00135.4 evm_27.TU.AmTr_v1.0_scaffold00052.109 evm_27.TU.AmTr_v1.0_scaffold04647.1 evm_27.TU.AmTr_v1.0_scaffold00058.54 evm_27.TU.AmTr_v1.0_scaffold00016.35 evm_27.TU.AmTr_v1.0_scaffold00039.87 evm_27.TU.AmTr_v1.0_scaffold00019.376
evm_27.TU.AmTr_v1.0_scaffold00071.133 evm_27.TU.AmTr_v1.0_scaffold00019.247 evm_27.TU.AmTr_v1.0_scaffold00022.269 evm_27.TU.AmTr_v1.0_scaffold00030.216 evm_27.TU.AmTr_v1.0_scaffold00155.37 evm_27.TU.AmTr_v1.0_scaffold00074.31 evm_27.TU.AmTr_v1.0_scaffold00029.386 evm_27.TU.AmTr_v1.0_scaffold00036.169 evm_27.TU.AmTr_v1.0_scaffold01067.1 evm_27.TU.AmTr_v1.0_scaffold00088.87 evm_27.TU.AmTr_v1.0_scaffold00046.175 evm_27.TU.AmTr_v1.0_scaffold00088.144 evm_27.TU.AmTr_v1.0_scaffold00085.42 evm_27.TU.AmTr_v1.0_scaffold00078.71 evm_27.TU.AmTr_v1.0_scaffold00010.394 evm_27.TU.AmTr_v1.0_scaffold00089.10 evm_27.TU.AmTr_v1.0_scaffold00059.79 evm_27.TU.AmTr_v1.0_scaffold00057.59 evm_27.TU.AmTr_v1.0_scaffold00153.8 evm_27.TU.AmTr_v1.0_scaffold00054.80 evm_27.TU.AmTr_v1.0_scaffold00088.74 evm_27.TU.AmTr_v1.0_scaffold00029.58 evm_27.TU.AmTr_v1.0_scaffold00022.84 evm_27.TU.AmTr_v1.0_scaffold00048.120 evm_27.TU.AmTr_v1.0_scaffold00032.15
evm_27.TU.AmTr_v1.0_scaffold00036.52 evm_27.TU.AmTr_v1.0_scaffold00159.7 evm_27.TU.AmTr_v1.0_scaffold00067.90 evm_27.TU.AmTr_v1.0_scaffold00151.1 evm_27.TU.AmTr_v1.0_scaffold00007.179 evm_27.TU.AmTr_v1.0_scaffold00079.11 evm_27.TU.AmTr_v1.0_scaffold00045.258 evm_27.TU.AmTr_v1.0_scaffold00049.222 evm_27.TU.AmTr_v1.0_scaffold00046.169 evm_27.TU.AmTr_v1.0_scaffold00054.12 evm_27.TU.AmTr_v1.0_scaffold00067.65 evm_27.TU.AmTr_v1.0_scaffold00080.34 evm_27.TU.AmTr_v1.0_scaffold00059.198 evm_27.TU.AmTr_v1.0_scaffold00138.51 evm_27.TU.AmTr_v1.0_scaffold00010.321 evm_27.TU.AmTr_v1.0_scaffold00070.95 evm_27.TU.AmTr_v1.0_scaffold00053.14 evm_27.TU.AmTr_v1.0_scaffold00146.22 evm_27.TU.AmTr_v1.0_scaffold00023.166 evm_27.TU.AmTr_v1.0_scaffold00033.161 evm_27.TU.AmTr_v1.0_scaffold00048.16 evm_27.TU.AmTr_v1.0_scaffold00060.127 evm_27.TU.AmTr_v1.0_scaffold00177.21 evm_27.TU.AmTr_v1.0_scaffold00016.295 evm_27.TU.AmTr_v1.0_scaffold00048.88
evm_27.TU.AmTr_v1.0_scaffold00013.24 evm_27.TU.AmTr_v1.0_scaffold00045.94 evm_27.TU.AmTr_v1.0_scaffold00029.101 evm_27.TU.AmTr_v1.0_scaffold00002.333 evm_27.TU.AmTr_v1.0_scaffold00058.39 evm_27.TU.AmTr_v1.0_scaffold00060.11 evm_27.TU.AmTr_v1.0_scaffold00011.62 evm_27.TU.AmTr_v1.0_scaffold00025.242 evm_27.TU.AmTr_v1.0_scaffold00003.465 evm_27.TU.AmTr_v1.0_scaffold00080.84 evm_27.TU.AmTr_v1.0_scaffold00018.6 evm_27.TU.AmTr_v1.0_scaffold00095.4 evm_27.TU.AmTr_v1.0_scaffold00004.143 evm_27.TU.AmTr_v1.0_scaffold00007.22 evm_27.TU.AmTr_v1.0_scaffold00019.57 evm_27.TU.AmTr_v1.0_scaffold00039.93 evm_27.TU.AmTr_v1.0_scaffold00029.413 evm_27.TU.AmTr_v1.0_scaffold00001.240 evm_27.TU.AmTr_v1.0_scaffold00002.327 evm_27.TU.AmTr_v1.0_scaffold00051.31 evm_27.TU.AmTr_v1.0_scaffold01234.1 evm_27.TU.AmTr_v1.0_scaffold00024.1 evm_27.TU.AmTr_v1.0_scaffold00089.44 evm_27.TU.AmTr_v1.0_scaffold00011.166 evm_27.TU.AmTr_v1.0_scaffold00168.18
evm_27.TU.AmTr_v1.0_scaffold00014.153 evm_27.TU.AmTr_v1.0_scaffold00003.140 evm_27.TU.AmTr_v1.0_scaffold00049.115 evm_27.TU.AmTr_v1.0_scaffold00017.57 evm_27.TU.AmTr_v1.0_scaffold00012.10 evm_27.TU.AmTr_v1.0_scaffold00028.22 evm_27.TU.AmTr_v1.0_scaffold00009.299 evm_27.TU.AmTr_v1.0_scaffold00045.35 evm_27.TU.AmTr_v1.0_scaffold00004.290 evm_27.TU.AmTr_v1.0_scaffold00044.67 evm_27.TU.AmTr_v1.0_scaffold00023.217 evm_27.TU.AmTr_v1.0_scaffold00165.30 evm_27.TU.AmTr_v1.0_scaffold00016.211 evm_27.TU.AmTr_v1.0_scaffold00063.95 evm_27.TU.AmTr_v1.0_scaffold00049.93 evm_27.TU.AmTr_v1.0_scaffold00003.240 evm_27.TU.AmTr_v1.0_scaffold00009.342 evm_27.TU.AmTr_v1.0_scaffold00081.30 evm_27.TU.AmTr_v1.0_scaffold00032.135 evm_27.TU.AmTr_v1.0_scaffold00061.236 evm_27.TU.AmTr_v1.0_scaffold00096.85 evm_27.TU.AmTr_v1.0_scaffold00030.203 evm_27.TU.AmTr_v1.0_scaffold00046.31 evm_27.TU.AmTr_v1.0_scaffold00045.344 evm_27.TU.AmTr_v1.0_scaffold00032.117
evm_27.TU.AmTr_v1.0_scaffold00031.31 evm_27.TU.AmTr_v1.0_scaffold00024.271 evm_27.TU.AmTr_v1.0_scaffold00053.116 evm_27.TU.AmTr_v1.0_scaffold00002.585 evm_27.TU.AmTr_v1.0_scaffold00018.27 evm_27.TU.AmTr_v1.0_scaffold00029.55 evm_27.TU.AmTr_v1.0_scaffold00015.95 evm_27.TU.AmTr_v1.0_scaffold00040.261 evm_27.TU.AmTr_v1.0_scaffold00024.174 evm_27.TU.AmTr_v1.0_scaffold00010.186 evm_27.TU.AmTr_v1.0_scaffold00218.3 evm_27.TU.AmTr_v1.0_scaffold00003.19 evm_27.TU.AmTr_v1.0_scaffold00045.163 evm_27.TU.AmTr_v1.0_scaffold00022.331 evm_27.TU.AmTr_v1.0_scaffold00061.137 evm_27.TU.AmTr_v1.0_scaffold00008.68 evm_27.TU.AmTr_v1.0_scaffold00106.120 evm_27.TU.AmTr_v1.0_scaffold00057.80 evm_27.TU.AmTr_v1.0_scaffold00109.7 evm_27.TU.AmTr_v1.0_scaffold00060.157 evm_27.TU.AmTr_v1.0_scaffold00071.197 evm_27.TU.AmTr_v1.0_scaffold00026.127 evm_27.TU.AmTr_v1.0_scaffold00038.32 evm_27.TU.AmTr_v1.0_scaffold00151.4 evm_27.TU.AmTr_v1.0_scaffold00126.8
evm_27.TU.AmTr_v1.0_scaffold00001.103 evm_27.TU.AmTr_v1.0_scaffold00032.73 evm_27.TU.AmTr_v1.0_scaffold00066.250 evm_27.TU.AmTr_v1.0_scaffold00015.60 evm_27.TU.AmTr_v1.0_scaffold00068.118 evm_27.TU.AmTr_v1.0_scaffold00029.113 evm_27.TU.AmTr_v1.0_scaffold00047.12 evm_27.TU.AmTr_v1.0_scaffold00033.180 evm_27.TU.AmTr_v1.0_scaffold00021.265 evm_27.TU.AmTr_v1.0_scaffold00148.47 evm_27.TU.AmTr_v1.0_scaffold00030.4 evm_27.TU.AmTr_v1.0_scaffold00071.58 evm_27.TU.AmTr_v1.0_scaffold00012.364 evm_27.TU.AmTr_v1.0_scaffold00038.76 evm_27.TU.AmTr_v1.0_scaffold00002.435 evm_27.TU.AmTr_v1.0_scaffold00046.1 evm_27.TU.AmTr_v1.0_scaffold00092.86 evm_27.TU.AmTr_v1.0_scaffold00077.144 evm_27.TU.AmTr_v1.0_scaffold00194.6 evm_27.TU.AmTr_v1.0_scaffold00140.24 evm_27.TU.AmTr_v1.0_scaffold00009.86 evm_27.TU.AmTr_v1.0_scaffold00023.231 evm_27.TU.AmTr_v1.0_scaffold00036.19 evm_27.TU.AmTr_v1.0_scaffold00016.204 evm_27.TU.AmTr_v1.0_scaffold00033.41
evm_27.TU.AmTr_v1.0_scaffold00106.104 evm_27.TU.AmTr_v1.0_scaffold00101.58 evm_27.TU.AmTr_v1.0_scaffold00007.398 evm_27.TU.AmTr_v1.0_scaffold00061.245 evm_27.TU.AmTr_v1.0_scaffold03168.1 evm_27.TU.AmTr_v1.0_scaffold00058.193 evm_27.TU.AmTr_v1.0_scaffold00126.2 evm_27.TU.AmTr_v1.0_scaffold00071.86 evm_27.TU.AmTr_v1.0_scaffold00044.216 evm_27.TU.AmTr_v1.0_scaffold00029.239 evm_27.TU.AmTr_v1.0_scaffold00008.44 evm_27.TU.AmTr_v1.0_scaffold00155.65 evm_27.TU.AmTr_v1.0_scaffold00074.118 evm_27.TU.AmTr_v1.0_scaffold00045.310 evm_27.TU.AmTr_v1.0_scaffold00235.2 evm_27.TU.AmTr_v1.0_scaffold00017.3 evm_27.TU.AmTr_v1.0_scaffold00078.51 evm_27.TU.AmTr_v1.0_scaffold00001.150 evm_27.TU.AmTr_v1.0_scaffold00032.10 evm_27.TU.AmTr_v1.0_scaffold00001.483 evm_27.TU.AmTr_v1.0_scaffold00025.252 evm_27.TU.AmTr_v1.0_scaffold00090.74 evm_27.TU.AmTr_v1.0_scaffold00147.42 evm_27.TU.AmTr_v1.0_scaffold00036.188 evm_27.TU.AmTr_v1.0_scaffold00029.41
evm_27.TU.AmTr_v1.0_scaffold00051.4 evm_27.TU.AmTr_v1.0_scaffold00005.134 evm_27.TU.AmTr_v1.0_scaffold00071.94 evm_27.TU.AmTr_v1.0_scaffold00070.125 evm_27.TU.AmTr_v1.0_scaffold00022.132 evm_27.TU.AmTr_v1.0_scaffold00014.53 evm_27.TU.AmTr_v1.0_scaffold00116.18 evm_27.TU.AmTr_v1.0_scaffold00033.171 evm_27.TU.AmTr_v1.0_scaffold00039.68 evm_27.TU.AmTr_v1.0_scaffold00007.16 evm_27.TU.AmTr_v1.0_scaffold00058.44 evm_27.TU.AmTr_v1.0_scaffold00041.116 evm_27.TU.AmTr_v1.0_scaffold00067.99 evm_27.TU.AmTr_v1.0_scaffold00001.274 evm_27.TU.AmTr_v1.0_scaffold00003.399 evm_27.TU.AmTr_v1.0_scaffold00009.3 evm_27.TU.AmTr_v1.0_scaffold00001.575 evm_27.TU.AmTr_v1.0_scaffold00430.1 evm_27.TU.AmTr_v1.0_scaffold00157.39 evm_27.TU.AmTr_v1.0_scaffold00090.85 evm_27.TU.AmTr_v1.0_scaffold00056.178 evm_27.TU.AmTr_v1.0_scaffold00009.199 evm_27.TU.AmTr_v1.0_scaffold00099.30 evm_27.TU.AmTr_v1.0_scaffold00106.43 evm_27.TU.AmTr_v1.0_scaffold00065.197
evm_27.TU.AmTr_v1.0_scaffold00165.10 evm_27.TU.AmTr_v1.0_scaffold00072.60 evm_27.TU.AmTr_v1.0_scaffold00005.69 evm_27.TU.AmTr_v1.0_scaffold00006.17 evm_27.TU.AmTr_v1.0_scaffold00079.102 evm_27.TU.AmTr_v1.0_scaffold00010.364 evm_27.TU.AmTr_v1.0_scaffold00033.127 evm_27.TU.AmTr_v1.0_scaffold00161.12 evm_27.TU.AmTr_v1.0_scaffold00047.151 evm_27.TU.AmTr_v1.0_scaffold00121.17 evm_27.TU.AmTr_v1.0_scaffold00029.383 evm_27.TU.AmTr_v1.0_scaffold00029.66 evm_27.TU.AmTr_v1.0_scaffold00011.170 evm_27.TU.AmTr_v1.0_scaffold00002.92 evm_27.TU.AmTr_v1.0_scaffold00080.37 evm_27.TU.AmTr_v1.0_scaffold00019.256 evm_27.TU.AmTr_v1.0_scaffold00016.157 evm_27.TU.AmTr_v1.0_scaffold00095.96 evm_27.TU.AmTr_v1.0_scaffold00055.33 evm_27.TU.AmTr_v1.0_scaffold00074.55 evm_27.TU.AmTr_v1.0_scaffold00169.9 evm_27.TU.AmTr_v1.0_scaffold00093.55 evm_27.TU.AmTr_v1.0_scaffold00016.4 evm_27.TU.AmTr_v1.0_scaffold00019.436 evm_27.TU.AmTr_v1.0_scaffold00003.35
evm_27.TU.AmTr_v1.0_scaffold00067.62 evm_27.TU.AmTr_v1.0_scaffold00048.215 evm_27.TU.AmTr_v1.0_scaffold00025.193 evm_27.TU.AmTr_v1.0_scaffold00072.46 evm_27.TU.AmTr_v1.0_scaffold00013.262 evm_27.TU.AmTr_v1.0_scaffold00064.86 evm_27.TU.AmTr_v1.0_scaffold03692.1 evm_27.TU.AmTr_v1.0_scaffold00036.13 evm_27.TU.AmTr_v1.0_scaffold00068.77 evm_27.TU.AmTr_v1.0_scaffold00015.69 evm_27.TU.AmTr_v1.0_scaffold00022.351 evm_27.TU.AmTr_v1.0_scaffold00374.2 evm_27.TU.AmTr_v1.0_scaffold00011.175 evm_27.TU.AmTr_v1.0_scaffold00024.270 evm_27.TU.AmTr_v1.0_scaffold00003.117 evm_27.TU.AmTr_v1.0_scaffold00137.14 evm_27.TU.AmTr_v1.0_scaffold00046.14 evm_27.TU.AmTr_v1.0_scaffold00048.27 evm_27.TU.AmTr_v1.0_scaffold00057.249 evm_27.TU.AmTr_v1.0_scaffold00044.157 evm_27.TU.AmTr_v1.0_scaffold00109.156 evm_27.TU.AmTr_v1.0_scaffold00026.18 evm_27.TU.AmTr_v1.0_scaffold00067.12 evm_27.TU.AmTr_v1.0_scaffold00017.68 evm_27.TU.AmTr_v1.0_scaffold00091.40
evm_27.TU.AmTr_v1.0_scaffold00059.252 evm_27.TU.AmTr_v1.0_scaffold00058.81 evm_27.TU.AmTr_v1.0_scaffold00044.30 evm_27.TU.AmTr_v1.0_scaffold00085.4 evm_27.TU.AmTr_v1.0_scaffold00133.48 evm_27.TU.AmTr_v1.0_scaffold00030.158 evm_27.TU.AmTr_v1.0_scaffold00029.245 evm_27.TU.AmTr_v1.0_scaffold00405.1 evm_27.TU.AmTr_v1.0_scaffold00040.205 evm_27.TU.AmTr_v1.0_scaffold00003.227 evm_27.TU.AmTr_v1.0_scaffold00009.26 evm_27.TU.AmTr_v1.0_scaffold00001.139 evm_27.TU.AmTr_v1.0_scaffold00109.62 evm_27.TU.AmTr_v1.0_scaffold00048.196 evm_27.TU.AmTr_v1.0_scaffold00058.115 evm_27.TU.AmTr_v1.0_scaffold00010.546 evm_27.TU.AmTr_v1.0_scaffold00007.117 evm_27.TU.AmTr_v1.0_scaffold00096.25 evm_27.TU.AmTr_v1.0_scaffold00020.78 evm_27.TU.AmTr_v1.0_scaffold00057.283 evm_27.TU.AmTr_v1.0_scaffold00019.21 evm_27.TU.AmTr_v1.0_scaffold00003.234 evm_27.TU.AmTr_v1.0_scaffold00023.148 evm_27.TU.AmTr_v1.0_scaffold00003.202 evm_27.TU.AmTr_v1.0_scaffold00221.1
evm_27.TU.AmTr_v1.0_scaffold00051.26 evm_27.TU.AmTr_v1.0_scaffold00061.73 evm_27.TU.AmTr_v1.0_scaffold00022.391 evm_27.TU.AmTr_v1.0_scaffold00089.82 evm_27.TU.AmTr_v1.0_scaffold00018.163 evm_27.TU.AmTr_v1.0_scaffold00106.135 evm_27.TU.AmTr_v1.0_scaffold00133.54 evm_27.TU.AmTr_v1.0_scaffold00037.64 evm_27.TU.AmTr_v1.0_scaffold00056.148 evm_27.TU.AmTr_v1.0_scaffold00090.26 evm_27.TU.AmTr_v1.0_scaffold00147.34 evm_27.TU.AmTr_v1.0_scaffold00078.77 evm_27.TU.AmTr_v1.0_scaffold00077.159 evm_27.TU.AmTr_v1.0_scaffold00007.284 evm_27.TU.AmTr_v1.0_scaffold00024.242 evm_27.TU.AmTr_v1.0_scaffold00047.134 evm_27.TU.AmTr_v1.0_scaffold00019.422 evm_27.TU.AmTr_v1.0_scaffold00069.16 evm_27.TU.AmTr_v1.0_scaffold00180.9 evm_27.TU.AmTr_v1.0_scaffold00183.2 evm_27.TU.AmTr_v1.0_scaffold00061.80 evm_27.TU.AmTr_v1.0_scaffold00058.192 evm_27.TU.AmTr_v1.0_scaffold00127.18 evm_27.TU.AmTr_v1.0_scaffold00024.250 evm_27.TU.AmTr_v1.0_scaffold04052.1
evm_27.TU.AmTr_v1.0_scaffold00002.112 evm_27.TU.AmTr_v1.0_scaffold00060.47 evm_27.TU.AmTr_v1.0_scaffold03926.1 evm_27.TU.AmTr_v1.0_scaffold00003.258 evm_27.TU.AmTr_v1.0_scaffold00152.28 evm_27.TU.AmTr_v1.0_scaffold00019.194 evm_27.TU.AmTr_v1.0_scaffold00003.85 evm_27.TU.AmTr_v1.0_scaffold00115.23 evm_27.TU.AmTr_v1.0_scaffold00016.242 evm_27.TU.AmTr_v1.0_scaffold00039.99 evm_27.TU.AmTr_v1.0_scaffold00096.82 evm_27.TU.AmTr_v1.0_scaffold00019.235 evm_27.TU.AmTr_v1.0_scaffold00145.43 evm_27.TU.AmTr_v1.0_scaffold00050.15 evm_27.TU.AmTr_v1.0_scaffold00705.1 evm_27.TU.AmTr_v1.0_scaffold00010.295 evm_27.TU.AmTr_v1.0_scaffold00005.206 evm_27.TU.AmTr_v1.0_scaffold02191.1 evm_27.TU.AmTr_v1.0_scaffold00003.108 evm_27.TU.AmTr_v1.0_scaffold00002.336 evm_27.TU.AmTr_v1.0_scaffold00066.120 evm_27.TU.AmTr_v1.0_scaffold00003.354 evm_27.TU.AmTr_v1.0_scaffold00110.38 evm_27.TU.AmTr_v1.0_scaffold00160.27 evm_27.TU.AmTr_v1.0_scaffold00058.47
evm_27.TU.AmTr_v1.0_scaffold00040.38 evm_27.TU.AmTr_v1.0_scaffold00122.38 evm_27.TU.AmTr_v1.0_scaffold00011.23 evm_27.TU.AmTr_v1.0_scaffold00006.320 evm_27.TU.AmTr_v1.0_scaffold00019.87 evm_27.TU.AmTr_v1.0_scaffold00069.132 evm_27.TU.AmTr_v1.0_scaffold00154.2 evm_27.TU.AmTr_v1.0_scaffold00040.163 evm_27.TU.AmTr_v1.0_scaffold00078.112 evm_27.TU.AmTr_v1.0_scaffold00022.46 evm_27.TU.AmTr_v1.0_scaffold00062.3 evm_27.TU.AmTr_v1.0_scaffold00022.47 evm_27.TU.AmTr_v1.0_scaffold00013.162 evm_27.TU.AmTr_v1.0_scaffold00068.19 evm_27.TU.AmTr_v1.0_scaffold00085.43 evm_27.TU.AmTr_v1.0_scaffold00041.51 evm_27.TU.AmTr_v1.0_scaffold00003.416 evm_27.TU.AmTr_v1.0_scaffold00003.172 evm_27.TU.AmTr_v1.0_scaffold00174.23 evm_27.TU.AmTr_v1.0_scaffold00010.107 evm_27.TU.AmTr_v1.0_scaffold00111.133 evm_27.TU.AmTr_v1.0_scaffold00099.113 evm_27.TU.AmTr_v1.0_scaffold00002.140 evm_27.TU.AmTr_v1.0_scaffold00044.121 evm_27.TU.AmTr_v1.0_scaffold00135.47
evm_27.TU.AmTr_v1.0_scaffold00016.99 evm_27.TU.AmTr_v1.0_scaffold00007.156 evm_27.TU.AmTr_v1.0_scaffold00019.81 evm_27.TU.AmTr_v1.0_scaffold00130.20 evm_27.TU.AmTr_v1.0_scaffold00155.27 evm_27.TU.AmTr_v1.0_scaffold00106.16 evm_27.TU.AmTr_v1.0_scaffold00001.141 evm_27.TU.AmTr_v1.0_scaffold00047.40 evm_27.TU.AmTr_v1.0_scaffold00102.52 evm_27.TU.AmTr_v1.0_scaffold00107.7 evm_27.TU.AmTr_v1.0_scaffold00056.34 evm_27.TU.AmTr_v1.0_scaffold00053.20 evm_27.TU.AmTr_v1.0_scaffold00010.280 evm_27.TU.AmTr_v1.0_scaffold00001.283 evm_27.TU.AmTr_v1.0_scaffold00012.66 evm_27.TU.AmTr_v1.0_scaffold00001.474 evm_27.TU.AmTr_v1.0_scaffold00002.8 evm_27.TU.AmTr_v1.0_scaffold00002.352 evm_27.TU.AmTr_v1.0_scaffold00100.54 evm_27.TU.AmTr_v1.0_scaffold00027.108 evm_27.TU.AmTr_v1.0_scaffold00109.18 evm_27.TU.AmTr_v1.0_scaffold00105.4 evm_27.TU.AmTr_v1.0_scaffold00096.6 evm_27.TU.AmTr_v1.0_scaffold00120.40 evm_27.TU.AmTr_v1.0_scaffold00063.40
evm_27.TU.AmTr_v1.0_scaffold00099.92 evm_27.TU.AmTr_v1.0_scaffold00088.57 evm_27.TU.AmTr_v1.0_scaffold00121.23 evm_27.TU.AmTr_v1.0_scaffold00025.254 evm_27.TU.AmTr_v1.0_scaffold00046.23 evm_27.TU.AmTr_v1.0_scaffold00041.130 evm_27.TU.AmTr_v1.0_scaffold00150.19 evm_27.TU.AmTr_v1.0_scaffold00001.73 evm_27.TU.AmTr_v1.0_scaffold00005.76 evm_27.TU.AmTr_v1.0_scaffold00024.289 evm_27.TU.AmTr_v1.0_scaffold00078.146 evm_27.TU.AmTr_v1.0_scaffold00040.220 evm_27.TU.AmTr_v1.0_scaffold00074.98 evm_27.TU.AmTr_v1.0_scaffold00032.29 evm_27.TU.AmTr_v1.0_scaffold00013.112 evm_27.TU.AmTr_v1.0_scaffold00023.23 evm_27.TU.AmTr_v1.0_scaffold00007.181 evm_27.TU.AmTr_v1.0_scaffold00029.180 evm_27.TU.AmTr_v1.0_scaffold00036.25 evm_27.TU.AmTr_v1.0_scaffold00058.96 evm_27.TU.AmTr_v1.0_scaffold00031.101 evm_27.TU.AmTr_v1.0_scaffold00025.300 evm_27.TU.AmTr_v1.0_scaffold00045.200 evm_27.TU.AmTr_v1.0_scaffold00006.88 evm_27.TU.AmTr_v1.0_scaffold00099.53
evm_27.TU.AmTr_v1.0_scaffold00060.4 evm_27.TU.AmTr_v1.0_scaffold00059.174 evm_27.TU.AmTr_v1.0_scaffold00106.72 evm_27.TU.AmTr_v1.0_scaffold00061.247 evm_27.TU.AmTr_v1.0_scaffold00021.229 evm_27.TU.AmTr_v1.0_scaffold00009.413 evm_27.TU.AmTr_v1.0_scaffold00071.20 evm_27.TU.AmTr_v1.0_scaffold00011.199 evm_27.TU.AmTr_v1.0_scaffold00058.107 evm_27.TU.AmTr_v1.0_scaffold00153.37 evm_27.TU.AmTr_v1.0_scaffold00045.175 evm_27.TU.AmTr_v1.0_scaffold00115.13 evm_27.TU.AmTr_v1.0_scaffold00024.176 evm_27.TU.AmTr_v1.0_scaffold00090.67 evm_27.TU.AmTr_v1.0_scaffold02918.1 evm_27.TU.AmTr_v1.0_scaffold00013.100 evm_27.TU.AmTr_v1.0_scaffold00037.153 evm_27.TU.AmTr_v1.0_scaffold00017.242 evm_27.TU.AmTr_v1.0_scaffold00031.44 evm_27.TU.AmTr_v1.0_scaffold00152.22 evm_27.TU.AmTr_v1.0_scaffold00059.114 evm_27.TU.AmTr_v1.0_scaffold00118.5 evm_27.TU.AmTr_v1.0_scaffold00029.429 evm_27.TU.AmTr_v1.0_scaffold00002.536 evm_27.TU.AmTr_v1.0_scaffold00059.105
evm_27.TU.AmTr_v1.0_scaffold00027.2 evm_27.TU.AmTr_v1.0_scaffold00001.290 evm_27.TU.AmTr_v1.0_scaffold00093.48 evm_27.TU.AmTr_v1.0_scaffold00061.282 evm_27.TU.AmTr_v1.0_scaffold00010.200 evm_27.TU.AmTr_v1.0_scaffold00136.16 evm_27.TU.AmTr_v1.0_scaffold00062.125 evm_27.TU.AmTr_v1.0_scaffold00092.7 evm_27.TU.AmTr_v1.0_scaffold00176.11 evm_27.TU.AmTr_v1.0_scaffold00031.9 evm_27.TU.AmTr_v1.0_scaffold00032.247 evm_27.TU.AmTr_v1.0_scaffold01571.1 evm_27.TU.AmTr_v1.0_scaffold02547.1 evm_27.TU.AmTr_v1.0_scaffold00137.23 evm_27.TU.AmTr_v1.0_scaffold00022.202 evm_27.TU.AmTr_v1.0_scaffold00163.9 evm_27.TU.AmTr_v1.0_scaffold00066.170 evm_27.TU.AmTr_v1.0_scaffold00030.155 evm_27.TU.AmTr_v1.0_scaffold00041.163 evm_27.TU.AmTr_v1.0_scaffold00017.293 evm_27.TU.AmTr_v1.0_scaffold00010.151 evm_27.TU.AmTr_v1.0_scaffold00071.149 evm_27.TU.AmTr_v1.0_scaffold00066.231 evm_27.TU.AmTr_v1.0_scaffold00012.309 evm_27.TU.AmTr_v1.0_scaffold00054.42
evm_27.TU.AmTr_v1.0_scaffold00087.9 evm_27.TU.AmTr_v1.0_scaffold00037.40 evm_27.TU.AmTr_v1.0_scaffold00125.8 evm_27.TU.AmTr_v1.0_scaffold00161.25 evm_27.TU.AmTr_v1.0_scaffold00039.204 evm_27.TU.AmTr_v1.0_scaffold00227.3 evm_27.TU.AmTr_v1.0_scaffold00019.331 evm_27.TU.AmTr_v1.0_scaffold00086.100 evm_27.TU.AmTr_v1.0_scaffold00164.32 evm_27.TU.AmTr_v1.0_scaffold00141.41 evm_27.TU.AmTr_v1.0_scaffold00098.45 evm_27.TU.AmTr_v1.0_scaffold00072.81 evm_27.TU.AmTr_v1.0_scaffold00010.185 evm_27.TU.AmTr_v1.0_scaffold00067.219 evm_27.TU.AmTr_v1.0_scaffold00005.47 evm_27.TU.AmTr_v1.0_scaffold00011.143 evm_27.TU.AmTr_v1.0_scaffold00191.3 evm_27.TU.AmTr_v1.0_scaffold00109.121 evm_27.TU.AmTr_v1.0_scaffold00060.63 evm_27.TU.AmTr_v1.0_scaffold00008.101 evm_27.TU.AmTr_v1.0_scaffold00111.135 evm_27.TU.AmTr_v1.0_scaffold00019.389 evm_27.TU.AmTr_v1.0_scaffold03406.1 evm_27.TU.AmTr_v1.0_scaffold00009.51 evm_27.TU.AmTr_v1.0_scaffold00067.225
evm_27.TU.AmTr_v1.0_scaffold00042.50 evm_27.TU.AmTr_v1.0_scaffold00008.54 evm_27.TU.AmTr_v1.0_scaffold00046.22 evm_27.TU.AmTr_v1.0_scaffold00002.10 evm_27.TU.AmTr_v1.0_scaffold00057.47 evm_27.TU.AmTr_v1.0_scaffold00007.168 evm_27.TU.AmTr_v1.0_scaffold00009.17 evm_27.TU.AmTr_v1.0_scaffold00044.225 evm_27.TU.AmTr_v1.0_scaffold00072.103 evm_27.TU.AmTr_v1.0_scaffold00033.75 evm_27.TU.AmTr_v1.0_scaffold00417.1 evm_27.TU.AmTr_v1.0_scaffold00069.38 evm_27.TU.AmTr_v1.0_scaffold00009.243 evm_27.TU.AmTr_v1.0_scaffold00104.22 evm_27.TU.AmTr_v1.0_scaffold00037.15 evm_27.TU.AmTr_v1.0_scaffold00062.26 evm_27.TU.AmTr_v1.0_scaffold00022.267 evm_27.TU.AmTr_v1.0_scaffold00087.25 evm_27.TU.AmTr_v1.0_scaffold00003.193 evm_27.TU.AmTr_v1.0_scaffold00109.80 evm_27.TU.AmTr_v1.0_scaffold00056.141 evm_27.TU.AmTr_v1.0_scaffold00066.162 evm_27.TU.AmTr_v1.0_scaffold05661.1 evm_27.TU.AmTr_v1.0_scaffold00029.64 evm_27.TU.AmTr_v1.0_scaffold00032.139
evm_27.TU.AmTr_v1.0_scaffold00020.71 evm_27.TU.AmTr_v1.0_scaffold00074.17 evm_27.TU.AmTr_v1.0_scaffold00029.42 evm_27.TU.AmTr_v1.0_scaffold00026.71 evm_27.TU.AmTr_v1.0_scaffold00078.11 evm_27.TU.AmTr_v1.0_scaffold00045.48 evm_27.TU.AmTr_v1.0_scaffold00182.4 evm_27.TU.AmTr_v1.0_scaffold00025.227 evm_27.TU.AmTr_v1.0_scaffold00066.282 evm_27.TU.AmTr_v1.0_scaffold00019.65 evm_27.TU.AmTr_v1.0_scaffold00092.82 evm_27.TU.AmTr_v1.0_scaffold00051.17 evm_27.TU.AmTr_v1.0_scaffold00012.310 evm_27.TU.AmTr_v1.0_scaffold00056.73 evm_27.TU.AmTr_v1.0_scaffold00152.25 evm_27.TU.AmTr_v1.0_scaffold00129.85 evm_27.TU.AmTr_v1.0_scaffold00157.51 evm_27.TU.AmTr_v1.0_scaffold00002.657 evm_27.TU.AmTr_v1.0_scaffold00100.64 evm_27.TU.AmTr_v1.0_scaffold00068.2 evm_27.TU.AmTr_v1.0_scaffold00001.64 evm_27.TU.AmTr_v1.0_scaffold00008.184 evm_27.TU.AmTr_v1.0_scaffold00055.158 evm_27.TU.AmTr_v1.0_scaffold00059.175 evm_27.TU.AmTr_v1.0_scaffold00012.43
evm_27.TU.AmTr_v1.0_scaffold00005.91 evm_27.TU.AmTr_v1.0_scaffold00169.8 evm_27.TU.AmTr_v1.0_scaffold00112.29 evm_27.TU.AmTr_v1.0_scaffold00024.21 evm_27.TU.AmTr_v1.0_scaffold00086.110 evm_27.TU.AmTr_v1.0_scaffold00025.307 evm_27.TU.AmTr_v1.0_scaffold00054.35 evm_27.TU.AmTr_v1.0_scaffold00078.123 evm_27.TU.AmTr_v1.0_scaffold00029.317 evm_27.TU.AmTr_v1.0_scaffold00015.64 evm_27.TU.AmTr_v1.0_scaffold00008.144 evm_27.TU.AmTr_v1.0_scaffold00146.12 evm_27.TU.AmTr_v1.0_scaffold00019.263 evm_27.TU.AmTr_v1.0_scaffold00041.193 evm_27.TU.AmTr_v1.0_scaffold00011.117 evm_27.TU.AmTr_v1.0_scaffold00088.22 evm_27.TU.AmTr_v1.0_scaffold00045.105 evm_27.TU.AmTr_v1.0_scaffold00022.12 evm_27.TU.AmTr_v1.0_scaffold00058.74 evm_27.TU.AmTr_v1.0_scaffold00156.2 evm_27.TU.AmTr_v1.0_scaffold00169.16 evm_27.TU.AmTr_v1.0_scaffold00006.85 evm_27.TU.AmTr_v1.0_scaffold00009.295 evm_27.TU.AmTr_v1.0_scaffold00092.146 evm_27.TU.AmTr_v1.0_scaffold00062.175

Regulon: evm_27.TU.AmTr_v1.0_scaffold00006.175 targets
